Organism: Motilibacter rhizosphaerae. Proteins placed by automatic annotation (unreviewed entries).

Sub-pathway: L-alanine and anthranilate from L-kynurenine
Step 1 of 1: kynureninase (EC 3.7.1.3). Genes: kynU (EV189_1084, A0A4Q7NZG5)
  L-kynurenine + H2O = anthranilate + L-alanine + H(+) [RHEA:16813]
  3-hydroxy-L-kynurenine + H2O = 3-hydroxyanthranilate + L-alanine + H(+) [RHEA:25143]

Pathway: L-kynurenine degradation (amino-acid degradation) in Motilibacter rhizosphaerae.
